# Valine, leucine and isoleucine degradation - Rhizobium etli bv. mimosae Mim1
KEGG pathway rel00280
Organism: Rhizobium etli bv. mimosae Mim1 (Prokaryotes > Bacteria > Alphaproteobacteria > Rhizobium)
Derived from the reference map by orthology, which does not show that the pathway is active here.
Class: Metabolism > Amino acid metabolism

## Propanoyl-CoA metabolism, propanoyl-CoA => succinyl-CoA (module M00741, complete in this genome)
Step 1: Propanoyl-CoA => (S)-Methylmalonyl-CoA. ATP + Propanoyl-CoA + HCO3- <=> ADP + Orthophosphate + (S)-Methylmalonyl-CoA (R01859, EC 6.4.1.3). Catalysed by propionyl-CoA carboxylase alpha subunit: pccA (REMIM1_CH02235); propionyl-CoA carboxylase beta subunit: pccB (REMIM1_CH02241); acetyl-CoA/propionyl-CoA/long-chain acyl-CoA carboxylase, biotin carboxylase, biotin carboxyl carrier protein: REMIM1_PF00841.
Step 2: (S)-Methylmalonyl-CoA <=> (R)-Methylmalonyl-CoA. (R)-Methylmalonyl-CoA <=> (S)-Methylmalonyl-CoA (R02765, EC 5.1.99.1). Catalysed by methylmalonyl-CoA/ethylmalonyl-CoA epimerase: REMIM1_CH01641.
Step 3: (R)-Methylmalonyl-CoA <=> Succinyl-CoA (R00833, EC 5.4.99.2). Catalysed by methylmalonyl-CoA mutase: bhbA (REMIM1_PA00165).

## Leucine degradation, leucine => acetoacetate + acetyl-CoA (module M00036, partly present)
Step 1: L-Leucine <=> 4-Methyl-2-oxopentanoate. L-Leucine + 2-Oxoglutarate <=> 4-Methyl-2-oxopentanoate + L-Glutamate (R01090, EC 2.6.1.42). Catalysed by branched-chain amino acid aminotransferase: REMIM1_CH01197, ilvE (REMIM1_CH02772).
Step 2: 4-Methyl-2-oxopentanoate + Enzyme N6-(lipoyl)lysine => [Dihydrolipoyllysine-residue (2-methylpropanoyl)transferase] S-(3-methylbutanoyl)dihydrolipoyllysine. 4-Methyl-2-oxopentanoate + Thiamin diphosphate <=> 3-Methyl-1-hydroxybutyl-ThPP + CO2 (R07601, EC 1.2.4.4). Catalysed by 2-oxoisovalerate dehydrogenase E1 component subunit alpha: bkdA1 (REMIM1_PB00071); 2-oxoisovalerate dehydrogenase E1 component subunit beta: bkdA2 (REMIM1_PB00072). Then: 3-Methyl-1-hydroxybutyl-ThPP + Enzyme N6-(lipoyl)lysine <=> [Dihydrolipoyllysine-residue (2-methylpropanoyl)transferase] S-(3-methylbutanoyl)dihydrolipoyllysine + Thiamin diphosphate (R07602, EC 1.2.4.4). Catalysed by 2-oxoisovalerate dehydrogenase E1 component subunit alpha: bkdA1; 2-oxoisovalerate dehydrogenase E1 component subunit beta: bkdA2.
Step 3: [Dihydrolipoyllysine-residue (2-methylpropanoyl)transferase] S-(3-methylbutanoyl)dihydrolipoyllysine => 3-Methylbutanoyl-CoA + Enzyme N6-(dihydrolipoyl)lysine. 3-Methylbutanoyl-CoA + Enzyme N6-(dihydrolipoyl)lysine <=> CoA + [Dihydrolipoyllysine-residue (2-methylpropanoyl)transferase] S-(3-methylbutanoyl)dihydrolipoyllysine (R04097, EC 2.3.1.168). Catalysed by 2-oxoisovalerate dehydrogenase E2 component (dihydrolipoyl transacylase): bkdB (REMIM1_PB00073).
Step 4: Enzyme N6-(dihydrolipoyl)lysine => Enzyme N6-(lipoyl)lysine. Enzyme N6-(dihydrolipoyl)lysine + NAD+ <=> Enzyme N6-(lipoyl)lysine + NADH + H+ (R07618, EC 1.8.1.4). Catalysed by dihydrolipoyl dehydrogenase: lpdA-1 (REMIM1_CH01997), lpdA-2 (REMIM1_PF00816), lpdV (REMIM1_PB00074), REMIM1_CH03974.
Step 5: From the product of step 3: 3-Methylbutanoyl-CoA => 3-Methylcrotonyl-CoA. 3-Methylbutanoyl-CoA + FAD <=> 3-Methylcrotonyl-CoA + FADH2 (R04095, EC 1.3.8.4, 1.3.8.7). Catalysed by acyl-CoA dehydrogenase: REMIM1_CH04142, REMIM1_PB00141; isovaleryl-CoA dehydrogenase: ivd (REMIM1_PB00064).
Step 6: 3-Methylcrotonyl-CoA => 3-Methylglutaconyl-CoA. ATP + 3-Methylcrotonyl-CoA + HCO3- <=> ADP + Orthophosphate + 3-Methylglutaconyl-CoA (R04138, EC 6.4.1.4). Catalysed by 3-methylcrotonyl-CoA carboxylase alpha subunit: REMIM1_PB00062; 3-methylcrotonyl-CoA carboxylase beta subunit: REMIM1_PB00063.
Step 7: 3-Methylglutaconyl-CoA <=> (S)-3-Hydroxy-3-methylglutaryl-CoA. Reaction R02085. No gene is listed for this step.
Step 8: (S)-3-Hydroxy-3-methylglutaryl-CoA => Acetoacetate. Reaction R01360. No gene is listed for this step.

## Further reactions
* 3-Methyl-2-oxobutanoic acid + Thiamin diphosphate => 2-Methyl-1-hydroxypropyl-ThPP. 3-Methyl-2-oxobutanoic acid + Thiamin diphosphate <=> 2-Methyl-1-hydroxypropyl-ThPP + CO2 (R07599, EC 1.2.4.4). Catalysed by 2-oxoisovalerate dehydrogenase E1 component subunit alpha: bkdA1; 2-oxoisovalerate dehydrogenase E1 component subunit beta: bkdA2.
* 2-Methyl-1-hydroxypropyl-ThPP + Enzyme N6-(lipoyl)lysine <=> [Dihydrolipoyllysine-residue (2-methylpropanoyl)transferase] S-(2-methylpropanoyl)dihydrolipoyllysine + Thiamin diphosphate (R07600, EC 1.2.4.4). Catalysed by 2-oxoisovalerate dehydrogenase E1 component subunit alpha: bkdA1; 2-oxoisovalerate dehydrogenase E1 component subunit beta: bkdA2.
* (S)-3-Methyl-2-oxopentanoic acid + Thiamin diphosphate => 2-Methyl-1-hydroxybutyl-ThPP. (S)-3-Methyl-2-oxopentanoic acid + Thiamin diphosphate <=> 2-Methyl-1-hydroxybutyl-ThPP + CO2 (R07603, EC 1.2.4.4). Catalysed by 2-oxoisovalerate dehydrogenase E1 component subunit alpha: bkdA1; 2-oxoisovalerate dehydrogenase E1 component subunit beta: bkdA2.
* Enzyme N6-(lipoyl)lysine + 2-Methyl-1-hydroxybutyl-ThPP => [Dihydrolipoyllysine-residue (2-methylpropanoyl)transferase] S-(2-methylbutanoyl)dihydrolipoyllysine + Thiamin diphosphate. 2-Methyl-1-hydroxybutyl-ThPP + Enzyme N6-(lipoyl)lysine <=> [Dihydrolipoyllysine-residue (2-methylpropanoyl)transferase] S-(2-methylbutanoyl)dihydrolipoyllysine + Thiamin diphosphate (R07604, EC 1.2.4.4). Catalysed by 2-oxoisovalerate dehydrogenase E1 component subunit alpha: bkdA1; 2-oxoisovalerate dehydrogenase E1 component subunit beta: bkdA2.
* [Dihydrolipoyllysine-residue (2-methylpropanoyl)transferase] S-(2-methylbutanoyl)dihydrolipoyllysine => (S)-2-Methylbutanoyl-CoA + Enzyme N6-(dihydrolipoyl)lysine. (S)-2-Methylbutanoyl-CoA + Enzyme N6-(dihydrolipoyl)lysine <=> CoA + [Dihydrolipoyllysine-residue (2-methylpropanoyl)transferase] S-(2-methylbutanoyl)dihydrolipoyllysine (R03174, EC 2.3.1.168). Catalysed by 2-oxoisovalerate dehydrogenase E2 component (dihydrolipoyl transacylase): bkdB.
* (S)-2-Methylbutanoyl-CoA => 2-Methylbut-2-enoyl-CoA. (S)-2-Methylbutanoyl-CoA + Acceptor <=> 2-Methylbut-2-enoyl-CoA + Reduced acceptor (R03172, EC 1.3.8.1, 1.3.8.7). Catalysed by butyryl-CoA dehydrogenase: REMIM1_PB00070; acyl-CoA dehydrogenase: REMIM1_CH04142, REMIM1_PB00141.
* 2-Methylbut-2-enoyl-CoA => (2S,3S)-3-Hydroxy-2-methylbutanoyl-CoA. (2S,3S)-3-Hydroxy-2-methylbutanoyl-CoA <=> 2-Methylbut-2-enoyl-CoA + H2O (R04204, EC 4.2.1.17). Catalysed by enoyl-CoA hydratase: fadB (REMIM1_CH00362); 3-hydroxyacyl-CoA dehydrogenase / enoyl-CoA hydratase / 3-hydroxybutyryl-CoA epimerase: fadJ (REMIM1_CH00569).
* (2S,3S)-3-Hydroxy-2-methylbutanoyl-CoA <=> 2-Methylacetoacetyl-CoA. (2S,3S)-3-Hydroxy-2-methylbutanoyl-CoA + NAD+ <=> 2-Methylacetoacetyl-CoA + NADH + H+ (R04203, EC 1.1.1.35). Catalysed by 3-hydroxyacyl-CoA dehydrogenase / enoyl-CoA hydratase / 3-hydroxybutyryl-CoA epimerase: fadJ.
* Acetyl-CoA <=> Acetoacetyl-CoA. 2 Acetyl-CoA <=> CoA + Acetoacetyl-CoA (R00238, EC 2.3.1.9). Catalysed by acetyl-CoA C-acetyltransferase: fadA (REMIM1_CH00568), REMIM1_PB00069, vraB (REMIM1_PF00015), phbA-1 (REMIM1_CH04115), phbA-2 (REMIM1_PC00128), bktB (REMIM1_PF00886), REMIM1_PF00895.
* [Dihydrolipoyllysine-residue (2-methylpropanoyl)transferase] S-(2-methylpropanoyl)dihydrolipoyllysine => 2-Methylpropanoyl-CoA + Enzyme N6-(dihydrolipoyl)lysine. 2-Methylpropanoyl-CoA + Enzyme N6-(dihydrolipoyl)lysine <=> CoA + [Dihydrolipoyllysine-residue (2-methylpropanoyl)transferase] S-(2-methylpropanoyl)dihydrolipoyllysine (R02662, EC 2.3.1.168). Catalysed by 2-oxoisovalerate dehydrogenase E2 component (dihydrolipoyl transacylase): bkdB.
* 2-Methylpropanoyl-CoA => 2-Methylprop-2-enoyl-CoA. 2-Methylpropanoyl-CoA + Acceptor <=> 2-Methylprop-2-enoyl-CoA + Reduced acceptor (R02661, EC 1.3.8.1, 1.3.8.7). Catalysed by butyryl-CoA dehydrogenase: REMIM1_PB00070; acyl-CoA dehydrogenase: REMIM1_CH04142, REMIM1_PB00141.
* 2-Methylprop-2-enoyl-CoA => (S)-3-Hydroxyisobutyryl-CoA. 2-Methylprop-2-enoyl-CoA + H2O <=> (S)-3-Hydroxyisobutyryl-CoA (R04224, EC 4.2.1.17). Catalysed by enoyl-CoA hydratase: fadB; 3-hydroxyacyl-CoA dehydrogenase / enoyl-CoA hydratase / 3-hydroxybutyryl-CoA epimerase: fadJ.
* (S)-3-Hydroxyisobutyrate <=> (S)-Methylmalonate semialdehyde. (S)-3-Hydroxyisobutyrate + NAD+ <=> (S)-Methylmalonate semialdehyde + NADH + H+ (R05066, EC 1.1.1.31). Catalysed by 3-hydroxyisobutyrate dehydrogenase: mmsB (REMIM1_PD00297).
* (S)-Methylmalonate semialdehyde => Methylmalonate. (S)-Methylmalonate semialdehyde + NAD+ + H2O <=> Methylmalonate + NADH + H+ (R03869, EC 1.2.1.3). Catalysed by aldehyde dehydrogenase (NAD+): REMIM1_PE00458, REMIM1_PE00488, REMIM1_PF00575, REMIM1_PF00553.
* Methylmalonate => (R)-Methylmalonyl-CoA. Methylmalonate + CoA + ATP <=> (R)-Methylmalonyl-CoA + AMP + Diphosphate (R03383, EC 6.2.1.-). Catalysed by malonyl-CoA/methylmalonyl-CoA synthetase: REMIM1_CH00936.
* 3-Methylcrotonyl-CoA <=> 3-Hydroxyisovaleryl-CoA. 3-Hydroxyisovaleryl-CoA <=> 3-Methylcrotonyl-CoA + H2O (R04137, EC 4.2.1.17). Catalysed by enoyl-CoA hydratase: fadB; 3-hydroxyacyl-CoA dehydrogenase / enoyl-CoA hydratase / 3-hydroxybutyryl-CoA epimerase: fadJ.
* Acetoacetate <=> Acetoacetyl-CoA. Succinyl-CoA + Acetoacetate <=> Succinate + Acetoacetyl-CoA (R00410, EC 2.8.3.5). Catalysed by 3-oxoacid CoA-transferase subunit A: lpsI-1 (REMIM1_PC00126), lpsI-2 (REMIM1_PF00899); 3-oxoacid CoA-transferase subunit B: lpsJ-1 (REMIM1_PC00127), lpsJ-2 (REMIM1_PF00898).
* Acetoacetate => Acetoacetyl-CoA. ATP + Acetoacetate + CoA <=> AMP + Diphosphate + Acetoacetyl-CoA (R01357, EC 6.2.1.16). Catalysed by acetoacetyl-CoA synthetase: REMIM1_CH00734.
* L-Valine <=> 3-Methyl-2-oxobutanoic acid. L-Valine + 2-Oxoglutarate <=> 3-Methyl-2-oxobutanoic acid + L-Glutamate (R01214, EC 2.6.1.42). Catalysed by branched-chain amino acid aminotransferase: REMIM1_CH01197, ilvE.
* 2-Methyl-3-oxopropanoate => Propanoyl-CoA. 2-Methyl-3-oxopropanoate + CoA + NAD+ <=> Propanoyl-CoA + CO2 + NADH + H+ (R00922, EC 1.2.1.27). Catalysed by malonate-semialdehyde dehydrogenase (acetylating) / methylmalonate-semialdehyde dehydrogenase: iolA (REMIM1_CH00746).
* L-Isoleucine <=> (S)-3-Methyl-2-oxopentanoic acid. L-Isoleucine + 2-Oxoglutarate <=> (S)-3-Methyl-2-oxopentanoic acid + L-Glutamate (R02199, EC 2.6.1.42). Catalysed by branched-chain amino acid aminotransferase: REMIM1_CH01197, ilvE.
* L-3-Aminoisobutanoate <=> (S)-Methylmalonate semialdehyde. L-Alanine + (S)-Methylmalonate semialdehyde <=> Pyruvate + L-3-Aminoisobutanoate (R04187, EC 2.6.1.18). Catalysed by beta-alanine--pyruvate transaminase: REMIM1_PF00443, REMIM1_CH03139.

## Modules complete in this genome
* Propanoyl-CoA metabolism, propanoyl-CoA => succinyl-CoA (M00741)
